Hexose metabolism in Chitinophaga agrisoli

Class: Carbohydrate metabolism. Proteins placed by automatic annotation (unreviewed entries).

Member: aldose 1-epimerase (EC 5.1.3.3). Genes: F0L74_11990 (A0A5B2VYZ6), F0L74_01730 (A0A5B2W381)
  alpha-D-glucose = beta-D-glucose [RHEA:10264]
